Organism: Homo sapiens

Components:
- TRHDE (Thyrotropin-releasing hormone-degrading ectoenzyme, UniProt Q9UKU6)
- ICOS (Inducible T-cell costimulator, UniProt Q9Y6W8)

hu.MAP: huMAP3_01400.1
Evidence: machine learning method evidence used in automatic assertion (ECO:0008004)

Complex: Predicted complex ICOS-TRHDE
Complex Portal accession: CPX-11729